Organism: Lachancea fermentati. Proteins placed by automatic annotation (unreviewed entries).

Sub-pathway: L-glutamate 5-semialdehyde from L-glutamate
Step 2 of 2: glutamate-5-semialdehyde dehydrogenase (EC 1.2.1.41). Genes: LAFE_0D11188G (A0A1G4MC04)
  L-glutamate 5-semialdehyde + phosphate + NADP(+) = L-glutamyl 5-phosphate + NADPH + H(+) [RHEA:19541]

Sub-pathway: L-glutamate 5-semialdehyde from L-ornithine
Step 1 of 1: ornithine aminotransferase (EC 2.6.1.13). Genes: LAFE_0A02300G (A0A1G4M6E3), LAFE_0A08240G (A0A1G4M752)
  a 2-oxocarboxylate + L-ornithine = L-glutamate 5-semialdehyde + an L-alpha-amino acid [RHEA:13877]

Sub-pathway: L-proline from L-glutamate 5-semialdehyde
Step 1 of 1: pyrroline-5-carboxylate reductase (EC 1.5.1.2). Genes: LAFE_0G17414G (A0A1G4MIQ4)
  L-proline + NADP(+) = (S)-1-pyrroline-5-carboxylate + NADPH + 2 H(+) [RHEA:14109]

Pathway: L-proline biosynthesis (amino-acid biosynthesis) in Lachancea fermentati.
